Organism: Eubacterium ventriosum. Proteins placed by automatic annotation (unreviewed entries).

Sub-pathway: N(2)-acetyl-L-ornithine from L-glutamate
Step 1 of 4: amino-acid N-acetyltransferase (EC 2.3.1.1); glutamate N-acetyltransferase (EC 2.3.1.35). Genes: argJ (DW944_06160, A0A413R8S0)
  L-glutamate + acetyl-CoA = N-acetyl-L-glutamate + CoA + H(+) [RHEA:24292]
  N(2)-acetyl-L-ornithine + L-glutamate = N-acetyl-L-glutamate + L-ornithine [RHEA:15349]
Step 2 of 4: acetylglutamate kinase (EC 2.7.2.8). Genes: argB (DW944_06165, A0A413R8R6)
  N-acetyl-L-glutamate + ATP = N-acetyl-L-glutamyl 5-phosphate + ADP [RHEA:14629]
Step 3 of 4: N-acetyl-gamma-glutamyl-phosphate reductase (EC 1.2.1.38). Genes: argC (DW944_06155, A0A413RW85)
  N-acetyl-L-glutamate 5-semialdehyde + phosphate + NADP(+) = N-acetyl-L-glutamyl 5-phosphate + NADPH + H(+) [RHEA:21588]
Step 4 of 4: acetylornithine transaminase (EC 2.6.1.11). Genes: argD (DW944_06170, A0A413R8M7)
  N(2)-acetyl-L-ornithine + 2-oxoglutarate = N-acetyl-L-glutamate 5-semialdehyde + L-glutamate [RHEA:18049]

Sub-pathway: carbamoyl phosphate from bicarbonate
Step 1 of 1: carbamoyl-phosphate synthase (glutamine-hydrolyzing) (EC 6.3.5.5). Genes: carA (DW944_08985, A0A413R6Y4)
  hydrogencarbonate + L-glutamine + 2 ATP + H2O = carbamoyl phosphate + L-glutamate + 2 ADP + phosphate + 2 H(+) [RHEA:18633]
  L-glutamine + H2O = L-glutamate + NH4(+) [RHEA:15889]
Step 1 of 1: carbamoyl-phosphate synthase (glutamine-hydrolyzing) (EC 6.3.5.5); carbamoyl-phosphate synthase (ammonia) (EC 6.3.4.16). Genes: carB (DW944_08980, A0A413S1K6)
  hydrogencarbonate + L-glutamine + 2 ATP + H2O = carbamoyl phosphate + L-glutamate + 2 ADP + phosphate + 2 H(+) [RHEA:18633]
  hydrogencarbonate + NH4(+) + 2 ATP = carbamoyl phosphate + 2 ADP + phosphate + 2 H(+) [RHEA:18029]

Sub-pathway: L-arginine from L-ornithine and carbamoyl phosphate
Step 2 of 3: argininosuccinate synthase (EC 6.3.4.5). Genes: argG (DW944_06150, A0A413RW74)
  L-citrulline + L-aspartate + ATP = 2-(N(omega)-L-arginino)succinate + AMP + diphosphate + H(+) [RHEA:10932]
Step 3 of 3: argininosuccinate lyase (EC 4.3.2.1). Genes: argH (DW944_03390, A0A413RC68)
  2-(N(omega)-L-arginino)succinate = fumarate + L-arginine [RHEA:24020]

Not placed at a step:
Other members. Genes: argR (DW944_08435, A0A413S0N9)

Pathway: L-arginine biosynthesis (amino-acid biosynthesis) in Eubacterium ventriosum.
